Organism: Oleiharenicola lentus. Proteins placed by automatic annotation (unreviewed entries).

Sub-pathway: FAD from FMN
Step 1 of 1: FAD synthase (EC 2.7.7.2); riboflavin kinase (EC 2.7.1.26). Genes: ribF (ESB00_13985, A0A4Q1C3C2)
  FMN + ATP + H(+) = FAD + diphosphate [RHEA:17237]
  riboflavin + ATP = FMN + ADP + H(+) [RHEA:14357]

Pathway: FAD biosynthesis (cofactor biosynthesis) in Oleiharenicola lentus.
